Organism: Takifugu flavidus. Proteins placed by automatic annotation (unreviewed entries).

Sub-pathway: pyridoxal 5'-phosphate from pyridoxal
Step 1 of 1: pyridoxal kinase (EC 2.7.1.35). Genes: D4764_11G0005870 (A0A5C6PHU0), D4764_01G0004150 (A0A5C6PQP9)
  pyridoxal + ATP = pyridoxal 5'-phosphate + ADP + H(+) [RHEA:10224]
  pyridoxamine + ATP = pyridoxamine 5'-phosphate + ADP + H(+) [RHEA:25104]
  pyridoxine + ATP = pyridoxine 5'-phosphate + ADP + H(+) [RHEA:25108]

Not placed at a step:
Other members. Genes: D4764_01G0019490 (A0A5C6PR41)

Pathway: pyridoxal 5'-phosphate salvage (cofactor metabolism) in Takifugu flavidus.
